CMP-3-deoxy-D-manno-octulosonate biosynthesis in Serpentinimonas maccroryi

Class: Nucleotide-sugar biosynthesis. Proteins placed by automatic annotation (unreviewed entries).

Sub-pathway: CMP-3-deoxy-D-manno-octulosonate from 3-deoxy-D-manno-octulosonate and CTP
Step 1 of 1: 3-deoxy-manno-octulosonate cytidylyltransferase (EC 2.7.7.38). Genes: kdsB (SMCB_1017, A0A060NPE7)
  3-deoxy-alpha-D-manno-oct-2-ulosonate + CTP = CMP-3-deoxy-beta-D-manno-octulosonate + diphosphate [RHEA:23448]
